7-cyano-7-deazaguanine biosynthesis in Bordetella genomosp. 11

Class: Purine metabolism. Proteins placed by automatic annotation (unreviewed entries).

Member: 6-carboxytetrahydropterin synthase (EC 4.1.2.50). Genes: CAL28_17060 (A0A261UHR7)
  7,8-dihydroneopterin 3'-triphosphate + H2O = 6-carboxy-5,6,7,8-tetrahydropterin + triphosphate + acetaldehyde + 2 H(+) [RHEA:27966]
Member: 7-carboxy-7-deazaguanine synthase (EC 4.3.99.3). Genes: queE (CAL28_17055, A0A261UGK1)
  6-carboxy-5,6,7,8-tetrahydropterin + H(+) = 7-carboxy-7-carbaguanine + NH4(+) [RHEA:27974]
Member: 7-cyano-7-deazaguanine synthase (EC 6.3.4.20). Genes: queC (CAL28_01770, A0A261UY16)
  7-carboxy-7-carbaguanine + NH4(+) + 2 ATP = 7-cyano-7-carbaguanine + 2 AMP + 2 diphosphate + 2 H(+) [RHEA:27982]
